Organism: Ceratophyllum demersum
Source: MapMan bin assignment (PLAZA 5.0)

Complex/Cyclosome (APC/C)-dependent ubiquitination (19):
CDE01G0680, CDE02G2476, CDE04G0088, CDE04G0497, CDE04G0644, CDE04G3065, CDE04G3399, CDE05G0835, CDE05G1889, CDE06G0920, CDE06G2579, CDE07G1168, CDE07G1487, CDE08G0844, CDE09G0982, CDE12G0044, CDE12G0785, CDE12G0828, CDE12G0911

MapMan bin: Cell cycle organisation > mitosis and meiosis > metaphase to anaphase transition
Identifier: 13.3.3
Parent bin: Cell cycle organisation > mitosis and meiosis
Child terms with annotated genes: Cell cycle organisation > mitosis and meiosis > metaphase to anaphase transition > Anaphase-Promoting Complex/Cyclosome (APC/C)-dependent ubiquitination (19)
